EMBL GEMs Kordia zhangzhouensis MCCC 1A00726, a genome-scale metabolic model of Kordia zhangzhouensis MCCC 1A00726: subsystems with one or two reactions
The model file names no subsystems; reactions are grouped by the subsystem or pathway that their identifiers have in BiGG, VMH, KEGG or MetaCyc, so a group may be only a fragment of its pathway.

Benzoate degradation
1. 3-oxoadipyl-CoA thiolase (3OXCOAT), EC 2.3.1.174
   Coenzyme A + 3-Oxoadipyl-CoA → Acetyl-CoA + Succinyl-CoA  (cytosol)
   Genes: WP_046746262.1

Urea cycle and metabolism of amino groups
1. 4-Aminobutyraldehyde:NAD+ oxidoreductase (4ABUTD), EC 1.2.1.3
   4-Aminobutanal + H2O + Nicotinamide adenine dinucleotide phosphate → 4-Aminobutanoate + 2 H+ + Nicotinamide adenine dinucleotide phosphate - reduced  (cytosol)
   Genes: WP_046745513.1

Fatty Acid Degradation
1. Acyl-CoA dehydrogenase (butanoyl-CoA) (ACOAD1), EC 1.3.99.2
   Crotonoyl-CoA + H+ + Nicotinamide adenine dinucleotide - reduced → Butanoyl-CoA + Nicotinamide adenine dinucleotide  (cytosol)
   Genes: WP_046743548.1 or WP_046744325.1 or WP_046745197.1
2. Acyl-CoA dehydrogenase (hexanoyl-CoA) (ACOAD2), EC 1.3.1.44
   H+ + Trans-Hex-2-enoyl-CoA + Nicotinamide adenine dinucleotide - reduced → Hexanoyl-CoA (n-C6:0CoA) + Nicotinamide adenine dinucleotide  (cytosol)
   Genes: WP_046745197.1

Vitamins and Cofactor Biosynthesis
1. Acyl Carrier Protein Synthase (ACPS), EC 3.6.1.-
   Coenzyme A + H2O → 2 H+ + Pantetheine 4'-phosphate + Adenosine 3',5'-bisphosphate  (cytosol)
   Genes: WP_046744288.1
2. Phosphopantothenate-cysteine ligase (PPNCL), EC 6.3.2.5
   D-4'-Phosphopantothenate + CTP + L-Cysteine → N-((R)-4-Phosphopantothenoyl)-L-cysteine + CDP + H+ + Phosphate  (cytosol)
   Genes: WP_046745451.1

Propanoate metabolism
1. Acetyl-CoA synthase (propionate) (ACS2), EC 6.2.1.17
   ATP + Coenzyme A + Propionate (n-C3:0) → AMP + Propanoyl-CoA + Diphosphate  (cytosol)
   Genes: WP_046743690.1
2. Propionyl-CoA carboxylase (PPCOAC), EC 6.4.1.3
   ATP + Bicarbonate + Propanoyl-CoA → ADP + H+ + (S)-Methylmalonyl-CoA + Phosphate  (cytosol)

Nucleotides and nucleic acids
1. Deoxycytidine kinase (ADADir), EC 2.7.1.145, 2.7.1.213, 2.7.1.74
   ATP + Deoxycytidine → ADP + DCMP + H+  (cytosol)
   Genes: WP_046743794.1
2. Deoxyinosine kinase (DINSK)
   ATP + Deoxyinosine → ADP + DIMP  (cytosol)
   Genes: WP_046744154.1

Nucleotides
1. Adenylate kinase (d form) (ADKd)
   DAMP + DATP ⇌ 2 DADP  (cytosol)
   Genes: WP_046742914.1 or WP_082106723.1
2. Sulfate adenylyltransferase (SADT), EC 2.7.7.4
   ATP + H+ + Sulfate → Adenosine 5'-phosphosulfate + Diphosphate  (cytosol)
   Genes: WP_046743777.1 and WP_046743778.1

IMP Biosynthesis
1. Phosphoribosylaminoimidazole carboxylase (AIRCr), EC 4.1.1.21
   5-amino-1-(5-phospho-D-ribosyl)imidazole + CO2 ⇌ 5-amino-1-(5-phospho-D-ribosyl)imidazole-4-carboxylate + H+  (cytosol)
   Genes: WP_046745149.1 and WP_046745150.1

TCA cycle
1. Pyruvate dehydrogenase (dihydrolipoamide dehydrogenase) reversible (PDHcr), EC 1.8.1.4
   Nicotinamide adenine dinucleotide + Dihydrolipoamide → H+ + Nicotinamide adenine dinucleotide - reduced + Lipoamide  (cytosol)
   Genes: WP_046744505.1 or WP_046745781.1
2. Oxoglutarate dehydrogenase (lipoamide) (AKGDa), EC 1.2.4.2
   2-Oxoglutarate + H+ + Lipoamide ⇌ CO2 + S Succinyldihydrolipoamide  (cytosol)
   Genes: WP_046744165.1

Glycerolipid metabolism
1. Alcohol dehydrogenase  glycerol  NADP (ALCD19y), EC 1.1.1.72
   D-Glyceraldehyde + H+ + Nicotinamide adenine dinucleotide phosphate - reduced → Glycerol + Nicotinamide adenine dinucleotide phosphate  (cytosol)
   Genes: WP_046743121.1
2. D-Glyceraldehyde dehydrogenase (GLYALDDr), EC 1.2.1.3
   D-Glyceraldehyde + H2O + Nicotinamide adenine dinucleotide → (R)-Glycerate + 2 H+ + Nicotinamide adenine dinucleotide - reduced  (cytosol)
   Genes: WP_046745513.1

Phenylalanine, tyrosine and tryptophan biosynthesis
1. Anthranilate synthase 2 (ANS2), EC 4.1.3.27
   Chorismate + Ammonium → Anthranilate + H+ + H2O + Pyruvate  (cytosol)
   Genes: WP_046743559.1 and WP_046743560.1

Membrane bioenergetics
1. Menauinol oxidase  72 protons (CYTB_B3)
   4 H+ [cytosol] + 0.5 O2 [cytosol] + Menaquinol 7 [cytosol] → H2O [cytosol] + 4 H+ [extracellular space] + Menaquinone 7 [cytosol]
2. NADH dehydrogenase  Menaquinone 7  no proton (NADH4)
   H+ + Nicotinamide adenine dinucleotide - reduced + Menaquinone 7 → Nicotinamide adenine dinucleotide + Menaquinol 7  (cytosol)
   Genes: WP_046744293.1

Other Amino Acid Metabolism
1. D amino acid oxidase (DALAOX), EC 1.4.3.3
   D-Alanine + H2O + O2 → Hydrogen peroxide + Ammonium + Pyruvate  (cytosol)
   Genes: WP_046742928.1
2. G glutamyltransferase (GTMLT), EC 2.3.2.2
   L-Alanine + Reduced glutathione → Cys-Gly + 5 L Glutamyl L alanine  (cytosol)
   Genes: WP_046745604.1

Folate biosynthesis
1. Dihydroneopterin aldolase (DHNPA_1)
   Dihydroneopterin → Glycolaldehyde + 2 Amino 4 hydroxy 6 hydroxymethyl 7 8 dihydropteridine  (cytosol)
   Genes: WP_046743450.1
2. Dihydropteroate synthase (DHPS)
   4-Aminobenzoate + 2 Amino 4 hydroxy 6 hydroxymethyl 7 8 dihydropteridine → Dihydropteroate + H2O  (cytosol)
   Genes: WP_082106808.1

UTP/CTP de novo Synthesis
1. DHORD3, EC 1.3.3.1
   (S)-Dihydroorotate + Menaquinone 6 ⇌ Orotate + Menaquinol 6  (cytosol)
   Genes: WP_046744682.1

Phenylacetyl-CoA pathway
1. 1,2-Dihydroxy-1,2-dihydrophenylacetyl-CoA Hydratase/Isomerase/Ketothiolase complex (DHPACCOAHIT)
   Coenzyme A + 2 H2O + 1,2-Dihydroxy-1,2-dihydrophenylacetyl-CoA → (3S)-3-Hydroxyadipyl-CoA + Acetyl-CoA + H+ + H2  (cytosol)
   Genes: WP_046746261.1 and WP_046746262.1 and WP_046746264.1

Polyprenyl Metabolism
1. Decaprenyl synthase (DPPS), EC 2.5.1.91
   Farnesyl diphosphate + 7 Isopentenyl diphosphate → 7 Diphosphate + All trans Decaprenyl diphosphate  (cytosol)
   Genes: WP_046743881.1
2. Undecaprenyl-diphosphate synthase (UDPDPS)
   Isopentenyl diphosphate + All trans Decaprenyl diphosphate → Diphosphate + Undecaprenyl diphosphate  (cytosol)
   Genes: WP_046743881.1

Fatty acid activation
1. Fatty acid  CoA ligase  hexadecanoate (FACOAL160), EC 6.2.1.3
   ATP + Coenzyme A + Hexadecanoate (n-C16:0) → AMP + Palmitoyl-CoA (n-C16:0CoA) + Diphosphate  (cytosol)
   Genes: WP_046746012.1
2. Fatty-acid--CoA ligase (octanoate) (FACOAL80), EC 6.2.1.3
   ATP + Coenzyme A + Octanoate (n-C8:0) → AMP + Octanoyl-CoA (n-C8:0CoA) + Diphosphate  (cytosol)
   Genes: WP_046746012.1

Central Metabolism
1. 3-oxoacid CoA-transferase (Succinyl-CoA: acetoacetate) (OCOAT1), EC 2.8.3.5
   Acetoacetate + Succinyl-CoA → Acetoacetyl-CoA + Succinate  (cytosol)
   Genes: WP_046746096.1 or WP_046746097.1 or (WP_046746096.1 and WP_046746097.1)
2. Fumarate reductase / succinate dehydrogenase (irreversible) (periplasmic, membrane potential dissipating) (FRD2rpp)
   Menaquinone 8 [cytosol] + Succinate [cytosol] + 2 H+ [periplasm] → Fumarate [cytosol] + 2 H+ [cytosol] + Menaquinol 8 [cytosol]
   Genes: WP_046744028.1 and WP_046744029.1 and WP_046744030.1

Glucan Metabolism
1. Glucan hydrolysis by beta-1,4- and beta-1,3 glucosidase (GLS)
   3 H2O + Beta-1,3/1,4-glucan (Barley, n=4, Glc beta1->3,4 Glc) → 4 D-Glucose  (cytosol)
   Genes: WP_046745371.1
2. Glucan hydrolysis by beta-1,4- and beta-1,3 glucosidase (GLS2)
   5 H2O + Beta-1,3/1,4-glucan (Barley, n=6, Glc beta1->3,4 Glc) → 6 D-Glucose  (cytosol)
   Genes: WP_046745371.1

Glyoxylate Metabolism
1. Glycerate kinase (GLYCK), EC 2.7.1.31
   ATP + (R)-Glycerate → 3-Phospho-D-glycerate + ADP + H+  (cytosol)
   Genes: WP_046744591.1

Calvin cycle/Pentose phosphate pathway
1. Glyoxalase I; Ni-dependent (GLYOX_1), EC 4.4.1.5
   (R)-S-Lactoylglutathione ⇌ Reduced glutathione + Methylglyoxal  (cytosol)

Butanoate metabolism
1. HCO3 equilibration reaction (HCO3E), EC 4.2.1.1
   CO2 + H2O ⇌ H+ + Bicarbonate  (cytosol)
   Genes: WP_046746134.1 or WP_046746171.1 (can also be spontaneous)

Terpenoid backbone biosynthesis
1. Hydroxymethylglutaryl-CoA lyase (HMGL), EC 4.1.3.4
   Hydroxymethylglutaryl CoA → Acetoacetate + Acetyl-CoA  (cytosol)
   Genes: WP_046744678.1

Citrate cycle (TCA cycle)
1. Isocitrate dehydrogenase (NAD) (ICDHx), EC 1.1.1.41
   Isocitrate + Nicotinamide adenine dinucleotide ⇌ 2-Oxoglutarate + CO2 + Nicotinamide adenine dinucleotide - reduced  (cytosol)
   Genes: WP_046745058.1

Fatty acid elongation
1. B-ketoacyl synthetase (palmitate, n-C16:0) (KAS8), EC 2.3.1.85
   Acetyl-CoA + 20 H+ + 7 Malonyl-CoA + 14 Nicotinamide adenine dinucleotide phosphate - reduced → 7 CO2 + 8 Coenzyme A + 6 H2O + Hexadecanoate (n-C16:0) + 14 Nicotinamide adenine dinucleotide phosphate  (cytosol)
   Genes: WP_046743351.1 and WP_046745163.1

Respiratory chain
1. LDH D1 (LDH_D1)
   D-Lactate + Menaquinone 6 → Pyruvate + Menaquinol 6  (cytosol)

Laminarine Metabolism
1. Laminarinase (extracellular) (LMNe)
   14 H2O + Laminarin (n=30 repeat units, beta -1,3 glc) → 15 Laminaribiose  (extracellular space)
   Genes: WP_046745371.1

1 2 Propanediol Catabolism
1. Methylmalonate-semialdehyde dehydrogenase (propanol) (MMSAD2), EC 1.2.1.87
   Coenzyme A + Nicotinamide adenine dinucleotide + Propanal ⇌ H+ + Nicotinamide adenine dinucleotide - reduced + Propanoyl-CoA  (cytosol)

Starch and sucrose metabolism
1. Maltose phosphorylase (MPL), EC 2.4.1.8
   Maltose + Phosphate → D-Glucose + Beta D Glucose 1 phosphate  (cytosol)
   Genes: WP_046743235.1
2. Alpha,alpha-trehalase (TREHe), EC 3.2.1.28
   H2O + Trehalose → 2 D-Glucose  (extracellular space)
   Genes: WP_046744415.1

Other
1. Ammomnium proton dissociation (NH3c)
   H+ + Ammonia ⇌ Ammonium  (cytosol)
   Genes: none (spontaneous)

Biomass and maintenance functions
1. Nucleoside-triphosphatase (ATP) (NTP1), EC 3.6.4.9
   ATP + H2O → ADP + H+ + Phosphate  (cytosol)
   Genes: WP_046743757.1 or WP_046744848.1 or WP_046745721.1
2. ATP maintenance requirement (ATPM), EC 3.6.1.15, 3.6.1.3, 3.6.1.5
   ATP + H2O → ADP + H+ + Phosphate  (cytosol)
   Genes: none (spontaneous)

Nitrite metabolism
1. NTRARz
   Nitrate + Reduced thioredoxin → H2O + Nitrite + Oxidized thioredoxin  (cytosol)
   Genes: WP_046744499.1

Glutathione metabolism
1. 5-Oxoproline amidohydrolase (ATP-hydrolysing) (ir) (OPAH), EC 3.5.2.9
   ATP + 2 H2O + 5-Oxoproline → ADP + L-Glutamate + H+ + Phosphate  (cytosol)

Aromatic Compound degradation
1. P-cresol methylhydroxylase / 4-hydroxybenzyl alcohol dehydrogenase(membrane bound, enzyme) (PCMEH3pp)
   Menaquinone 8 [cytosol] + 4-Hydroxy-benzyl alcohol [periplasm] → Menaquinol 8 [cytosol] + 4-Hydroxybenzaldehyde [periplasm]

Gluconeogenesis
1. Pyruvate dehydrogenase (lipoamide) (PDHa), EC 1.2.4.1
   H+ + Pyruvate + Lipoamide → CO2 + S-Acetyldihydrolipoamide  (cytosol)
   Genes: WP_046745781.1
2. Pyruvate dehydrogenase (dihydrolipoamide) reversible (PDHbr), EC 2.3.1.12
   Coenzyme A + S-Acetyldihydrolipoamide ⇌ Acetyl-CoA + Dihydrolipoamide  (cytosol)

Phenylalanine metabolism
1. Phenylacetyl-CoA oxygenase/reductase (PHACOAOR)
   H2 + O2 + Phenylacetyl-CoA → 1,2-Dihydroxy-1,2-dihydrophenylacetyl-CoA  (cytosol)

Respiration
1. Polyphosphate kinase (PPK2r)
   ATP + Diphosphate → ADP + Inorganic triphosphate  (cytosol)
   Genes: WP_046745811.1 or WP_046745951.1
2. Polyphosphate kinase (PPKr)
   ATP + Phosphate → ADP + Diphosphate  (cytosol)
   Genes: WP_046745811.1 or WP_046745951.1

Redox Metabolism
1. Peroxidase (multiple substrates) (PRDX), EC 1.11.1.7
   Hydrogen peroxide + Methanol → Formaldehyde + 2 H2O  (cytosol)
   Genes: WP_046744496.1

Vitamin B6 metabolism
1. Pyridoxine oxidase (PYDXNO), EC 1.4.3.5
   O2 + Pyridoxine → Hydrogen peroxide + Pyridoxal  (cytosol)
   Genes: WP_046745810.1 or WP_046745824.1

Pyridoxine Metabolism
1. Pyridoxal oxidase (PYDXO), EC 1.4.3.5
   2 Hydrogen peroxide + Pyridoxamine → 2 H2O + Ammonium + 0.5 O2 + Pyridoxal  (cytosol)
   Genes: WP_046745810.1

Fructose and mannose metabolism
1. D sorbitol dehydrogenase  D fructose producing (SBTD_D2), EC 1.1.1.15
   Nicotinamide adenine dinucleotide + D-Sorbitol → D-Fructose + H+ + Nicotinamide adenine dinucleotide - reduced  (cytosol)
   Genes: WP_046743493.1

Secondary transporters
1. D sorbitol transport in via proton symport (SBTt2)
   H+ [extracellular space] + D-Sorbitol [extracellular space] → H+ [cytosol] + D-Sorbitol [cytosol]
   Genes: WP_046745027.1

Cofactor and Prosthetic Group Metabolism
1. Hydrogen peroxide reductase (thioredoxin) (THIORDXi), EC 1.11.1.16
   Hydrogen peroxide + Reduced thioredoxin → 2 H2O + Oxidized thioredoxin  (cytosol)
   Genes: (WP_046743847.1 and WP_046744730.1) or (WP_046743935.1 and WP_046744730.1)